Arginine and proline metabolism in Candidatus Gastranaerophilales bacterium MH 37 & HUM 20 / Melainabacteria sp. 35 41 (metagenomic species pangenome msp_0782)
Subsystem of Gut microbiome atlas model msp_0782, a genome-scale metabolic model of Candidatus Gastranaerophilales bacterium MH 37 & HUM 20 / Melainabacteria sp. 35 41 (metagenomic species pangenome msp_0782). It holds 20 reactions.
The model file names no subsystems; reactions are grouped by the subsystem or pathway that their identifiers have in BiGG, VMH, KEGG or MetaCyc, so a group may be only a fragment of its pathway.

1. L-Arginine amidinohydrolase, EC 3.5.3.1
   H2O + L-Arginine => Ornithine + Urea  (cytosol)

2. L-Ornithine carboxy-lyase, EC 4.1.1.17
   Ornithine + H+ => CO2 + Putrescine  (cytosol)

3. putrescine:2-oxoglutarate aminotransferase, EC 2.6.1.29, 2.6.1.82
   2-Oxoglutarate + Putrescine <=> L-Glutamate + 4-Aminobutanal  (cytosol)

4. ATP:L-glutamate 5-phosphotransferase, EC 2.7.2.11
   ATP + L-Glutamate + H+ <=> ADP + L-Glutamyl 5-phosphate  (cytosol)

5. L-Glutamate-5-semialdehyde:NADP+ 5-oxidoreductase (phosphorylationg), EC 1.2.1.41
   NADP + Phosphate + L-Glutamate5-semialdehyde <=> NADPH + L-Glutamyl 5-phosphate  (cytosol)

6. Acetyl-CoA:L-glutamate N-acetyltransferase, EC 2.3.1.1
   Acetyl-CoA + L-Glutamate => CoA + H+ + N-Acetyl-L-glutamate  (cytosol)

7. ATP:N-acetyl-L-glutamate 5-phosphotransferase, EC 2.7.2.8
   ATP + H+ + N-Acetyl-L-glutamate <=> ADP + n-acetylglutamyl-phosphate  (cytosol)

8. N-Acetyl-L-glutamate-5-semialdehyde:NADP+ 5-oxidoreductase, EC 1.2.1.38
   NADP + Phosphate + 2-Acetamido-5-oxopentanoate <=> NADPH + n-acetylglutamyl-phosphate  (cytosol)

9. N2-Acetyl-L-ornithine:2-oxoglutarate aminotransferase, EC 2.6.1.11
   2-Oxoglutarate + N-Acetylornithine <=> L-Glutamate + 2-Acetamido-5-oxopentanoate  (cytosol)

10. 4-Aminobutyraldehyde:NAD+ oxidoreductase, EC 1.2.1.3
   H2O + NADP + 4-Aminobutanal => NADPH + 2 H+ + GABA  (cytosol)

11. 4-aminobutanal:NAD+ 1-oxidoreductase, EC 1.2.1.19, 1.2.1.3
   H2O + NAD + 4-Aminobutanal => NADH + 2 H+ + GABA  (cytosol)

12. L-Arginine carboxy-lyase, EC 4.1.1.19
   L-Arginine + H+ => CO2 + Agmatine  (cytosol)

13. Agmatine amidinohydrolase, EC 3.5.3.11
   H2O + Agmatine => Urea + Putrescine  (cytosol)

14. N2-Acetyl-L-ornithine amidohydrolase, EC 3.5.1.14, 3.5.1.16
   H2O + N-Acetylornithine => Acetate + Ornithine  (cytosol)

15. L-Proline:NAD+ 5-oxidoreductase, EC 1.5.1.2
   NAD + L-Proline <=> NADH + H+ + 1-Pyrroline-5-carboxylate  (cytosol)

16. L-Proline:NADP+ 5-oxidoreductase, EC 1.5.1.2
   NADP + L-Proline <=> NADPH + H+ + 1-Pyrroline-5-carboxylate  (cytosol)

17. trans-4-Hydroxy-L-proline:NAD+ 5-oxidoreductase, EC 1.5.1.2, 1.5.1.12
   NAD + trans-4-Hydroxy-L-proline <=> NADH + H+ + 3-Hydroxy-L-1-pyrroline-5-carboxylate  (cytosol)

18. trans-4-Hydroxy-L-proline:NADP+ 5-oxidoreductase, EC 1.5.1.2, 1.5.1.12
   NADP + trans-4-Hydroxy-L-proline <=> NADPH + H+ + 3-Hydroxy-L-1-pyrroline-5-carboxylate  (cytosol)

19. N4-Acetylaminobutanal:NAD+ oxidoreductase, EC 1.2.1.3
   H2O + NAD + N4-Acetylaminobutanal => NADH + 2 H+ + 4-Acetamidobutanoate  (cytosol)

20. L-arginine:pyruvate aminotransferase, EC 2.6.1.84
   Pyruvate + L-Arginine <=> L-Alanine + 2-Oxo-5-guanidinopentanoate  (cytosol)